# Protein homeostasis > ubiquitin-proteasome system > 26S proteasome > 19S regulatory particle

Organism: Marchantia polymorpha
Source: MapMan bin assignment (MapMan store resource 538)

Protein homeostasis > ubiquitin-proteasome system > 26S proteasome > 19S regulatory particle > base subcomplex (10):
- mapoly0005s0178
- mapoly0008s0139
- mapoly0084s0054
- mapoly0170s0030
- mapoly0085s0078
- mapoly0011s0124
- mapoly0136s0010
- mapoly0009s0112
- mapoly0034s0048
- mapoly0031s0139

Protein homeostasis > ubiquitin-proteasome system > 26S proteasome > 19S regulatory particle > lid subcomplex (9):
mapoly0005s0052 mapoly0001s0009 mapoly0182s0010 mapoly0014s0216 mapoly0015s0013 mapoly0071s0017 mapoly0173s0007 mapoly0083s0033 mapoly0197s0012

Protein homeostasis > ubiquitin-proteasome system > 26S proteasome > 19S regulatory particle > assembly (2):
mapoly0001s0139 mapoly0003s0072

Identifier: 19.2.5.2
Parent bin: Protein homeostasis > ubiquitin-proteasome system > 26S proteasome
Child terms with annotated genes: Protein homeostasis > ubiquitin-proteasome system > 26S proteasome > 19S regulatory particle > base subcomplex (10); Protein homeostasis > ubiquitin-proteasome system > 26S proteasome > 19S regulatory particle > lid subcomplex (9); Protein homeostasis > ubiquitin-proteasome system > 26S proteasome > 19S regulatory particle > assembly (2)
